# Ascorbate and aldarate metabolism - Corynebacterium massiliense
KEGG pathway cmas00053
Organism: Corynebacterium massiliense (Prokaryotes > Bacteria > Actinomycetota > Corynebacterium)
Projected from a reference pathway through KEGG orthologs, so not all of it need apply to this organism.
Class: Metabolism > Carbohydrate metabolism

Reactions
  UDP-glucose => UDP-glucuronate. UDP-glucose + H2O + 2 NAD+ <=> UDP-glucuronate + 2 NADH + 2 H+ (R00286, EC 1.1.1.22). Catalysed by UDPglucose 6-dehydrogenase: tuaD (CMASS_09540).
  beta-D-Glucuronoside => D-Glucuronate. H2O + beta-D-Glucuronoside <=> D-Glucuronate + Alcohol (R01478, EC 3.2.1.31). Catalysed by beta-glucuronidase: uidA (CMASS_08275).
  Ascorbate => L-Ascorbate 6-phosphate. Protein N(pi)-phospho-L-histidine + Ascorbate <=> Protein histidine + L-Ascorbate 6-phosphate (R07671, EC 2.7.1.194). Catalysed by ascorbate PTS system EIIC component: ulaA (CMASS_02530).
